Isopentenyl diphosphate biosynthesis via mevalonate pathway in Candidatus Nitrosocaldus cavascurensis

Class: Isoprenoid biosynthesis. Proteins placed by automatic annotation (unreviewed entries).

Other members. Genes: mvk (NCAV_1516, A0A2K5ASR2)
